One subsystem of Gut microbiome atlas model msp_0919, a genome-scale metabolic model of unclassified Sutterella (metagenomic species pangenome msp_0919): 155 reactions.
The model file names no subsystems; reactions are grouped by the subsystem or pathway that their identifiers have in BiGG, VMH, KEGG or MetaCyc, so a group may be only a fragment of its pathway.

reaction | equation | compartment | EC | gene rule | PMID
cytochrome-c peroxidase | 2 Cytochrome c2+ [cytosol] + 2 H+ [extracellular] + H2O2 [extracellular] -> 2 Cytochrome c3+ [cytosol] + 2 H2O [extracellular] | several | 1.11.1.5 | - | -
t_Cl | Cl- [boundary] <-> Cl- [cytosol] | several | - | - | -
t_Sulfate | Sulfate [boundary] <-> Sulfate [cytosol] | several | - | - | -
t_Cu2+ | Cu2+ [boundary] <-> Cu2+ [cytosol] | several | - | - | -
t_Mg | Mg [boundary] <-> Mg [cytosol] | several | - | - | -
t_Ca2+ | Ca2+ [boundary] <-> Ca2+ [cytosol] | several | - | - | -
t_NH3 | NH3 [boundary] <-> NH3 [cytosol] | several | - | - | -
t_H2O | H2O [boundary] <-> H2O [cytosol] | several | - | - | -
t_Biomass | Biomass [boundary] <-> Biomass [cytosol] | several | - | - | -
t_Butyrate | Butyrate [boundary] <-> Butyrate [cytosol] | several | - | - | -
t_D-Lactate | D-Lactate [boundary] <-> D-Lactate [cytosol] | several | - | - | -
t_Formate | Formate [boundary] <-> Formate [cytosol] | several | - | - | -
t_H2 | H2 [boundary] <-> H2 [cytosol] | several | - | - | -
t_Nitrite | Nitrite [boundary] <-> Nitrite [cytosol] | several | - | - | -
t_Phosphate | Phosphate [boundary] <-> Phosphate [cytosol] | several | - | - | -
t_Propionate | Propionate [boundary] <-> Propionate [cytosol] | several | - | - | -
t_O2 | O2 [boundary] <-> O2 [cytosol] | several | - | - | -
t_D-Glucose | D-Glucose [boundary] <-> D-Glucose [cytosol] | several | - | - | -
t_CO2 | CO2 [boundary] <-> CO2 [cytosol] | several | - | - | -
t_Acetate | Acetate [boundary] <-> Acetate [cytosol] | several | - | - | -
t_Succinate | Succinate [boundary] <-> Succinate [cytosol] | several | - | - | -
t_(S,S)-2,3-Butanediol | (S,S)-2,3-Butanediol [boundary] <-> (S,S)-2,3-Butanediol [cytosol] | several | - | - | -
t_H2S | H2S [boundary] <-> H2S [cytosol] | several | - | - | -
t_Fe2 | Fe2+ [boundary] <-> Fe2+ [cytosol] | several | - | - | -
t_fe3 | fe3 [boundary] <-> fe3 [cytosol] | several | - | - | -
t_Acetaldehyde | Acetaldehyde [boundary] <-> Acetaldehyde [cytosol] | several | - | - | -
t_Adenosine | Adenosine [boundary] <-> Adenosine [cytosol] | several | - | - | -
t_Allantoin | Allantoin [boundary] <-> Allantoin [cytosol] | several | - | - | -
t_AMP | AMP [boundary] <-> AMP [cytosol] | several | - | - | -
t_Amylotriose | Amylotriose [boundary] <-> Amylotriose [cytosol] | several | - | - | -
t_BIOT | BIOT [boundary] <-> BIOT [cytosol] | several | - | - | -
t_Choline | Choline [boundary] <-> Choline [cytosol] | several | - | - | -
t_Cytidine | Cytidine [boundary] <-> Cytidine [cytosol] | several | - | - | -
t_Cytosine | Cytosine [boundary] <-> Cytosine [cytosol] | several | - | - | -
t_DAlanine | D-Alanine [boundary] <-> D-Alanine [cytosol] | several | - | - | -
t_Deoxyadenosine | Deoxyadenosine [boundary] <-> Deoxyadenosine [cytosol] | several | - | - | -
t_Deoxycytidine | Deoxycytidine [boundary] <-> Deoxycytidine [cytosol] | several | - | - | -
t_Deoxyguanosine | Deoxyguanosine [boundary] <-> Deoxyguanosine [cytosol] | several | - | - | -
t_Deoxyinosine | Deoxyinosine [boundary] <-> Deoxyinosine [cytosol] | several | - | - | -
t_Deoxyuridine | Deoxyuridine [boundary] <-> Deoxyuridine [cytosol] | several | - | - | -
t_DRibose | D-Ribose [boundary] <-> D-Ribose [cytosol] | several | - | - | -
t_DSerine | D-Serine [boundary] <-> D-Serine [cytosol] | several | - | - | -
t_GLUM | GLUM [boundary] <-> GLUM [cytosol] | several | - | - | -
t_Glycerol | Glycerol [boundary] <-> Glycerol [cytosol] | several | - | - | -
t_GSH | GSH [boundary] <-> GSH [cytosol] | several | - | - | -
t_Guanine | Guanine [boundary] <-> Guanine [cytosol] | several | - | - | -
t_H2S2O3 | H2S2O3 [boundary] <-> H2S2O3 [cytosol] | several | - | - | -
t_Heme | Heme [boundary] <-> Heme [cytosol] | several | - | - | -
t_Homocysteine | Homocysteine [boundary] <-> Homocysteine [cytosol] | several | - | - | -
t_HYXN | HYXN [boundary] <-> HYXN [cytosol] | several | - | - | -
t_Inosine | Inosine [boundary] <-> Inosine [cytosol] | several | - | - | -
t_LACT | LACT [boundary] <-> LACT [cytosol] | several | - | - | -
t_LAlanine | L-Alanine [boundary] <-> L-Alanine [cytosol] | several | - | - | -
t_LArabinose | L-Arabinose [boundary] <-> L-Arabinose [cytosol] | several | - | - | -
t_LArginine | L-Arginine [boundary] <-> L-Arginine [cytosol] | several | - | - | -
t_LAsparagine | L-Asparagine [boundary] <-> L-Asparagine [cytosol] | several | - | - | -
t_LAspartate | L-Aspartate [boundary] <-> L-Aspartate [cytosol] | several | - | - | -
t_LCysteine | L-Cysteine [boundary] <-> L-Cysteine [cytosol] | several | - | - | -
t_LGlutamate | L-Glutamate [boundary] <-> L-Glutamate [cytosol] | several | - | - | -
t_LGlutamine | L-Glutamine [boundary] <-> L-Glutamine [cytosol] | several | - | - | -
t_LHistidine | L-Histidine [boundary] <-> L-Histidine [cytosol] | several | - | - | -
t_LInositol | L-Inositol [boundary] <-> L-Inositol [cytosol] | several | - | - | -
t_LIsoleucine | L-Isoleucine [boundary] <-> L-Isoleucine [cytosol] | several | - | - | -
t_LLeucine | L-Leucine [boundary] <-> L-Leucine [cytosol] | several | - | - | -
t_LLysine | L-Lysine [boundary] <-> L-Lysine [cytosol] | several | - | - | -
t_LMethionine | L-Methionine [boundary] <-> L-Methionine [cytosol] | several | - | - | -
t_LPhenylalanine | L-Phenylalanine [boundary] <-> L-Phenylalanine [cytosol] | several | - | - | -
t_LThreonine | L-Threonine [boundary] <-> L-Threonine [cytosol] | several | - | - | -
t_LTryptophan | L-Tryptophan [boundary] <-> L-Tryptophan [cytosol] | several | - | - | -
t_LTyrosine | L-Tyrosine [boundary] <-> L-Tyrosine [cytosol] | several | - | - | -
t_LValine | L-Valine [boundary] <-> L-Valine [cytosol] | several | - | - | -
t_Maltose | Maltose [boundary] <-> Maltose [cytosol] | several | - | - | -
t_Niacin | Niacin [boundary] <-> Niacin [cytosol] | several | - | - | -
t_Ornithine | Ornithine [boundary] <-> Ornithine [cytosol] | several | - | - | -
t_PPi | PPi [boundary] <-> PPi [cytosol] | several | - | - | -
t_Pyridoxol | Pyridoxol [boundary] <-> Pyridoxol [cytosol] | several | - | - | -
t_XAN | XAN [boundary] <-> XAN [cytosol] | several | - | - | -
t_5Deoxyadenosine | 5'-Deoxyadenosine [boundary] <-> 5'-Deoxyadenosine [cytosol] | several | - | - | -
t_Acetoacetate | Acetoacetate [boundary] <-> Acetoacetate [cytosol] | several | - | - | -
t_BET | BET [boundary] <-> BET [cytosol] | several | - | - | -
t_Carnosine | Carnosine [boundary] <-> Carnosine [cytosol] | several | - | - | -
t_Citrate | Citrate [boundary] <-> Citrate [cytosol] | several | - | - | -
t_CysGly | Cys-Gly [boundary] <-> Cys-Gly [cytosol] | several | - | - | -
t_Glycine | Glycine [boundary] <-> Glycine [cytosol] | several | - | - | -
t_Glycolaldehyde | Glycolaldehyde [boundary] <-> Glycolaldehyde [cytosol] | several | - | - | -
t_LProline | L-Proline [boundary] <-> L-Proline [cytosol] | several | - | - | -
t_Maltohexaose | Maltohexaose [boundary] <-> Maltohexaose [cytosol] | several | - | - | -
t_Methanol | Methanol [boundary] <-> Methanol [cytosol] | several | - | - | -
t_NAcetylDglucosamine | N-Acetyl-D-glucosamine [boundary] <-> N-Acetyl-D-glucosamine [cytosol] | several | - | - | -
t_PM | PM [boundary] <-> PM [cytosol] | several | - | - | -
t_Putrescine | Putrescine [boundary] <-> Putrescine [cytosol] | several | - | - | -
t_Pyridoxal | Pyridoxal [boundary] <-> Pyridoxal [cytosol] | several | - | - | -
t_Riboflavin | Riboflavin [boundary] <-> Riboflavin [cytosol] | several | - | - | -
t_Sorbitol | Sorbitol [boundary] <-> Sorbitol [cytosol] | several | - | - | -
t_Spermidine | Spermidine [boundary] <-> Spermidine [cytosol] | several | - | - | -
t_Thiamin | Thiamin [boundary] <-> Thiamin [cytosol] | several | - | - | -
t_Thyminose | Thyminose [boundary] <-> Thyminose [cytosol] | several | - | - | -
t_TRHL | TRHL [boundary] <-> TRHL [cytosol] | several | - | - | -
t_Uracil | Uracil [boundary] <-> Uracil [cytosol] | several | - | - | -
t_Uridine | Uridine [boundary] <-> Uridine [cytosol] | several | - | - | -
t_Mn2+ | Mn2+ [boundary] <-> Mn2+ [cytosol] | several | - | - | -
t_Fumarate | Fumarate [boundary] <-> Fumarate [cytosol] | several | - | - | -
t_Oxidized glutathione | Oxidized glutathione [boundary] <-> Oxidized glutathione [cytosol] | several | - | - | -
t_Adenine | Adenine [boundary] <-> Adenine [cytosol] | several | - | - | -
t_Nicotinamide | Nicotinamide [boundary] <-> Nicotinamide [cytosol] | several | - | - | -
t_4-Hydroxybenzoate | 4-Hydroxybenzoate [boundary] <-> 4-Hydroxybenzoate [cytosol] | several | - | - | -
t_Co2+ | Co2+ [boundary] <-> Co2+ [cytosol] | several | - | - | -
t_D-Glutamate | D-Glutamate [boundary] <-> D-Glutamate [cytosol] | several | - | - | -
t_Nitrate | Nitrate [boundary] <-> Nitrate [cytosol] | several | - | - | -
t_Chorismate | Chorismate [boundary] <-> Chorismate [cytosol] | several | - | - | -
t_Folate | Folate [boundary] <-> Folate [cytosol] | several | - | - | -
t_Siroheme | Siroheme [boundary] <-> Siroheme [cytosol] | several | - | - | -
t_Selenate | Selenate [boundary] <-> Selenate [cytosol] | several | - | - | -
t_Menaquinone 7 | Menaquinone 7 [boundary] <-> Menaquinone 7 [cytosol] | several | - | - | -
NADH dehydrogenase (menaquinone-7 & 4 protons) | NADH [cytosol] + 5 H+ [cytosol] + Menaquinone 7 [cytosol] -> NAD [cytosol] + mql7 [cytosol] + 4 H+ [extracellularC] | several | 1.6.5.3 | - | -
Nitrite Reductase | 3 mql7 [cytosol] + 2 H+ [extracellular] + Nitrite [extracellular] -> 3 Menaquinone 7 [cytosol] + NH3 [extracellular] + 2 H2O [extracellular] | several | 1.7.2.2 | - | -
NADH dehydrogenase (Menaquinone 7 & 2 protons) | NADH [cytosol] + 3 H+ [cytosol] + Menaquinone 7 [cytosol] -> NAD [cytosol] + mql7 [cytosol] + 2 H+ [extracellularC] | several | - | - | -
t_2-Demethylmenaquinone 8 | 2-Demethylmenaquinone 8 [boundary] <-> 2-Demethylmenaquinone 8 [cytosol] | several | - | - | -
NADH dehydrogenase (demethylmenaquinone-8 & 3 protons) (periplasm) | NADH [cytosol] + 2-Demethylmenaquinone 8 [cytosol] + H+ [extracellularC] -> NAD [cytosol] + 2-Demethylmenaquinol 8 [cytosol] | several | 1.6.5.3 | - | -
NADH dehydrogenase (demethylmenaquinone-8 & 2.8 protons) | NADH [cytosol] + 3.8 H+ [cytosol] + 2-Demethylmenaquinone 8 [cytosol] -> NAD [cytosol] + 2-Demethylmenaquinol 8 [cytosol] + 2.8 H+ [extracellularC] | several | 1.6.5.3 | - | -
t_Menaquinone 8 | Menaquinone 8 [boundary] <-> Menaquinone 8 [cytosol] | several | - | - | -
NADH dehydrogenase (menaquinone-8 & 3 protons) (periplasm) | NADH [cytosol] + 4 H+ [cytosol] + Menaquinone 8 [cytosol] -> NAD [cytosol] + Menaquinol 8 [cytosol] + 3 H+ [extracellularC] | several | 1.6.5.3 | - | -
NADH dehydrogenase (menaquinone-8 & 2 protons) | NADH [cytosol] + 3 H+ [cytosol] + Menaquinone 8 [cytosol] -> NAD [cytosol] + Menaquinol 8 [cytosol] + 2 H+ [extracellularC] | several | 1.6.5.3 | - | -
t_Ubiquinone-8 | Ubiquinone-8 [boundary] <-> Ubiquinone-8 [cytosol] | several | - | - | -
t_2-Oxobutyrate | 2-Oxobutyrate [boundary] <-> 2-Oxobutyrate [cytosol] | several | - | - | -
t_3MOP | 3MOP [boundary] <-> 3MOP [cytosol] | several | - | - | -
t_ABEE | ABEE [boundary] <-> ABEE [cytosol] | several | - | - | -
t_Neu5Ac | Neu5Ac [boundary] <-> Neu5Ac [cytosol] | several | - | - | -
t_Glycerol-3-phosphate | Glycerol-3-phosphate [boundary] <-> Glycerol-3-phosphate [cytosol] | several | - | - | -
t_H+ | H+ [boundary] <-> H+ [cytosol] | several | - | - | -
t_Nicotinamide ribonucleotide | Nicotinamide ribonucleotide [boundary] <-> Nicotinamide ribonucleotide [cytosol] | several | - | - | -
t_PAN | PAN [boundary] <-> PAN [cytosol] | several | - | - | -
t_Pyridoxal phosphate | Pyridoxal phosphate [boundary] <-> Pyridoxal phosphate [cytosol] | several | - | - | -
t_Zn2+ | Zn2+ [boundary] <-> Zn2+ [cytosol] | several | - | - | -
t_1,2-Diacyl-sn-glycerol dioctadecanoyl | 1,2-Diacyl-sn-glycerol dioctadecanoyl [boundary] <-> 1,2-Diacyl-sn-glycerol dioctadecanoyl [cytosol] | several | - | - | -
t_meso-2,6-Diaminopimelate | meso-2,6-Diaminopimelate [boundary] <-> meso-2,6-Diaminopimelate [cytosol] | several | - | - | -
t_L-Serine | L-Serine [boundary] <-> L-Serine [cytosol] | several | - | - | -
t_D-Fructose | D-Fructose [boundary] <-> D-Fructose [cytosol] | several | - | - | -
t_Cholesterol | Cholesterol [boundary] <-> Cholesterol [cytosol] | several | - | - | -
t_beta D-Galactose | beta D-Galactose [boundary] <-> beta D-Galactose [cytosol] | several | - | - | -
t_L-Fucose | L-Fucose [boundary] <-> L-Fucose [cytosol] | several | - | - | -
t_Arabinan | Arabinan [boundary] <-> Arabinan [cytosol] | several | - | - | -
t_Starch | Starch [boundary] <-> Starch [cytosol] | several | - | - | -
t_octanoate | octanoate [boundary] <-> octanoate [cytosol] | several | - | - | -
t_Amylose | Amylose [boundary] <-> Amylose [cytosol] | several | - | - | -
t_Isovaleric_acid | Isovaleric acid [boundary] <-> Isovaleric acid [cytosol] | several | - | - | -
t_H2O2 | H2O2 [boundary] <-> H2O2 [cytosol] | several | - | - | -
t_Nitric_oxide | NO [boundary] <-> NO [cytosol] | several | - | - | -
NADH dehydrogenase (ubiquinone-8 & 3 protons) (periplasm) | NADH [cytosol] + 4 H+ [cytosol] + Ubiquinone-8 [cytosol] -> NAD [cytosol] + Ubiquinol-8 [cytosol] + 3 H+ [extracellularC] | several | 1.6.5.3 | - | -
NADH:ubiquinone oxidoreductase | QH2 [cytosol] -> Q [cytosol] + 2 H+ [extracellularC] | several | 1.6.5.3, 1.6.99.3 | - | -
NADH dehydrogenase (ubiquinone-8 & 4 protons) | NADH [cytosol] + 5 H+ [cytosol] + Ubiquinone-8 [cytosol] -> NAD [cytosol] + Ubiquinol-8 [cytosol] + 4 H+ [extracellularC] | several | 1.6.5.3 | - | -
NADH dehydrogenase (ubiquinone-8 & 3.5 protons) | NADH [cytosol] + 4.5 H+ [cytosol] + Ubiquinone-8 [cytosol] -> NAD [cytosol] + Ubiquinol-8 [cytosol] + 3.5 H+ [extracellularC] | several | 1.6.5.3 | - | -
t_Sulfite | Sulfite [boundary] <-> Sulfite [cytosol] | several | - | - | -
Nitrite Reductase | 3 methymenaquinol 7 [cytosol] + 2 H+ [extracellular] + Nitrite [extracellular] -> 3 methylmenaquinone 7 [cytosol] + NH3 [extracellular] + 2 H2O [extracellular] | several | 1.7.2.2 | - | -
NADH dehydrogenase (methylmenaquinone-7 & 4 protons) | NADH [cytosol] + 5 H+ [cytosol] + methylmenaquinone 7 [cytosol] -> NAD [cytosol] + methymenaquinol 7 [cytosol] + 4 H+ [extracellularC] | several | 1.6.5.3 | - | -

Subsystem: Transport